# Glutathione metabolism - Labrenzia sp. THAF35
KEGG pathway labt00480
Organism: Labrenzia sp. THAF35 (Prokaryotes > Bacteria > Alphaproteobacteria > Labrenzia)
Projected from a reference pathway through KEGG orthologs, so not all of it need apply to this organism.
Class: Metabolism > Metabolism of other amino acids

Glutathione biosynthesis, glutamate => glutathione (module M00118, complete in this genome):
(1) L-Glutamate => gamma-L-Glutamyl-L-cysteine. ATP + L-Glutamate + L-Cysteine <=> ADP + Orthophosphate + gamma-L-Glutamyl-L-cysteine (R00894, EC 6.3.2.2). Catalysed by glutamate---cysteine ligase: gshA (FIU93_01200); glutamate---cysteine ligase / carboxylate-amine ligase: ybdK (FIU93_21390).
(2) gamma-L-Glutamyl-L-cysteine => Glutathione. ATP + gamma-L-Glutamyl-L-cysteine + Glycine <=> ADP + Orthophosphate + Glutathione (R00497, EC 6.3.2.3). Catalysed by glutathione synthase: gshB (FIU93_05360).

Further reactions:
* 5-Oxoproline => L-Glutamate. ATP + 5-Oxoproline + 2 H2O <=> ADP + Orthophosphate + L-Glutamate (R00251, EC 3.5.2.9). Catalysed by 5-oxoprolinase (ATP-hydrolysing): apc3 (FIU93_14680).
* NADPH + Glutathione disulfide => NADP+ + Glutathione. 2 Glutathione + NADP+ <=> Glutathione disulfide + NADPH + H+ (R00115, EC 1.8.1.7). Catalysed by glutathione reductase (NADPH): garB (FIU93_24230).
* Glutathione => Glutathione disulfide. Hydrogen peroxide + 2 Glutathione <=> Glutathione disulfide + 2 H2O (R00274, EC 1.11.1.9). Catalysed by glutathione peroxidase: gpx1 (FIU93_03025).
* Glutathione => Cys-Gly + L-Glutamate. Glutathione + H2O <=> Cys-Gly + L-Glutamate (R00494, EC 3.4.19.13). Catalysed by gamma-glutamyltranspeptidase / glutathione hydrolase: ywrD1 (FIU93_05030), ywrD2 (FIU93_06635), ggt (FIU93_08115).
* Cys-Gly => Glycine + L-Cysteine. Cys-Gly + H2O <=> L-Cysteine + Glycine (R00899, EC 3.4.11.1, 3.4.11.2). Catalysed by leucyl aminopeptidase: pepB (FIU93_02155), pepA (FIU93_23815); aminopeptidase N: pepN (FIU93_25885).
* Glutathione + L-Amino acid => (5-L-Glutamyl)-L-amino acid + Cys-Gly. Glutathione + L-Amino acid <=> Cys-Gly + (5-L-Glutamyl)-L-amino acid (R01262, EC 2.3.2.2). Catalysed by gamma-glutamyltranspeptidase / glutathione hydrolase: ywrD1, ywrD2, ggt.
* RX + Glutathione => R-S-Glutathione. RX + Glutathione <=> Halide + R-S-Glutathione (R03522, EC 2.5.1.18). Catalysed by glutathione S-transferase: gstB1 (FIU93_00555), FIU93_00590, FIU93_02590, gstB2 (FIU93_06110), yibF (FIU93_13350), gstB3 (FIU93_15100), gstB4 (FIU93_16195), FIU93_16430, nagL2 (FIU93_17060), gst1 (FIU93_17750), gstA1 (FIU93_18990), yfcF (FIU93_22405), FIU93_25920, yfcG2 (FIU93_26225), sspA (FIU93_27390), gst2 (FIU93_27805), FIU93_27945, gstB6 (FIU93_28750), gstA2 (FIU93_29655).
* R-S-Glutathione => R-S-Cysteinylglycine + L-Glutamate. R-S-Glutathione + H2O <=> R-S-Cysteinylglycine + L-Glutamate (R03916, EC 2.3.2.2). Catalysed by gamma-glutamyltranspeptidase / glutathione hydrolase: ywrD1, ywrD2, ggt.
* R-S-Cysteinylglycine => S-Substituted L-cysteine + Glycine. R-S-Cysteinylglycine + H2O <=> S-Substituted L-cysteine + Glycine (R04951, EC 3.4.11.1, 3.4.11.2). Catalysed by leucyl aminopeptidase: pepB, pepA; aminopeptidase N: pepN.
* Glutathione <=> Cys-Gly + 5-Oxoproline (R11861, EC 4.3.2.7). Catalysed by glutathione-specific gamma-glutamylcyclotransferase: FIU93_06315, FIU93_24210.
* Glutathione => Glutathione disulfide. 2 Glutathione + ROOH <=> Glutathione disulfide + H2O + ROH (R12578, EC 1.11.1.27). Catalysed by glutaredoxin/glutathione-dependent peroxiredoxin: FIU93_00690.
* NADP+ => NADPH. Isocitrate + NADP+ <=> 2-Oxoglutarate + CO2 + NADPH + H+ (R00267, EC 1.1.1.42). Catalysed by isocitrate dehydrogenase: icd1 (FIU93_16445), icd2 (FIU93_16520).
* NADP+ => NADPH. 6-Phospho-D-gluconate + NADP+ <=> D-Ribulose 5-phosphate + CO2 + NADPH + H+ (R01528, EC 1.1.1.44). Catalysed by 6-phosphogluconate dehydrogenase: gntZ (FIU93_10865).
* NADP+ => NADPH. beta-D-Glucose 6-phosphate + NADP+ <=> D-Glucono-1,5-lactone 6-phosphate + NADPH + H+ (R02736, EC 1.1.1.363, 1.1.1.49). Catalysed by glucose-6-phosphate 1-dehydrogenase: zwf (FIU93_15470).
* L-Ornithine => Putrescine. L-Ornithine <=> Putrescine + CO2 (R00670, EC 4.1.1.17). Catalysed by ornithine decarboxylase: ldc1 (FIU93_14655), ldc2 (FIU93_17075).

Modules complete in this genome:
* Glutathione biosynthesis, glutamate => glutathione (M00118)
